Glycogen biosynthesis in Sphingomonas zeae

Class: Glycan biosynthesis. Proteins placed by automatic annotation (unreviewed entries).

Member: glucose-1-phosphate adenylyltransferase (EC 2.7.7.27). Genes: glgC (HP438_18020, A0A7Y6B858)
  alpha-D-glucose 1-phosphate + ATP + H(+) = ADP-alpha-D-glucose + diphosphate [RHEA:12120]
Member: starch synthase (EC 2.4.1.21). Genes: glgA (HP438_18015, A0A7Y6B7J1)
  [(1->4)-alpha-D-glucosyl](n) + ADP-alpha-D-glucose = [(1->4)-alpha-D-glucosyl](n+1) + ADP + H(+) [RHEA:18189]
Other members. Genes: glgB (HP438_18025, A0A7Y6B9B3)
